A KEGG organism pathway
Organism: Syngnathoides biaculeatus (alligator pipefish) (Eukaryotes > Animals > Fishes > other Teleostei)
Projected from a reference pathway through KEGG orthologs, so not all of it need apply to this organism.

## Reaction sequence 1
Step 1: D-Fructose 6-phosphate => D-Glucosamine 6-phosphate. L-Glutamine + D-Fructose 6-phosphate <=> L-Glutamate + D-Glucosamine 6-phosphate (R00768, EC 2.6.1.16). Catalysed by glutamine---fructose-6-phosphate transaminase (isomerizing): 133500049, gfpt2 (133508947).
Step 2: D-Glucosamine 6-phosphate => N-Acetyl-D-glucosamine 6-phosphate. Acetyl-CoA + D-Glucosamine 6-phosphate <=> CoA + N-Acetyl-D-glucosamine 6-phosphate (R02058, EC 2.3.1.4). Catalysed by glucosamine-phosphate N-acetyltransferase: gnpnat1 (133498060).
Step 3: N-Acetyl-D-glucosamine 6-phosphate <=> N-Acetyl-alpha-D-glucosamine 1-phosphate (R08193, EC 5.4.2.3). Catalysed by phosphoacetylglucosamine mutase: pgm3 (133496238).
Step 4: N-Acetyl-alpha-D-glucosamine 1-phosphate => UDP-N-acetyl-alpha-D-glucosamine. UTP + N-Acetyl-alpha-D-glucosamine 1-phosphate <=> Diphosphate + UDP-N-acetyl-alpha-D-glucosamine (R00416, EC 2.7.7.23). Catalysed by UDP-N-acetylglucosamine/UDP-N-acetylgalactosamine diphosphorylase: uap1 (133503197).

## Reaction sequence 2
Step 1: alpha-D-Glucose => alpha-D-Glucose 6-phosphate. ATP + alpha-D-Glucose <=> ADP + alpha-D-Glucose 6-phosphate (R01786, EC 2.7.1.1, 2.7.1.2). Catalysed by hexokinase: 133491696, 133497989, hk2 (133499189), 133506548; glucokinase: gck (133498866).
Step 2: alpha-D-Glucose 6-phosphate <=> D-Glucose 1-phosphate. D-Glucose 1-phosphate <=> alpha-D-Glucose 6-phosphate (R00959, EC 5.4.2.2). Catalysed by phosphoglucomutase: pgm1 (133503856), 133510843; phosphoglucomutase / phosphopentomutase: pgm2 (133506015).
Step 3: D-Glucose 1-phosphate <=> UDP-glucose. UTP + D-Glucose 1-phosphate <=> Diphosphate + UDP-glucose (R00289, EC 2.7.7.9). Catalysed by UTP--glucose-1-phosphate uridylyltransferase: 133506771, ugp2b (133510279).

## Reaction sequence 3
Step 1: D-Mannose => D-Mannose 6-phosphate. ATP + D-Mannose <=> ADP + D-Mannose 6-phosphate (R01326, EC 2.7.1.1). Catalysed by hexokinase: 133491696, 133497989, hk2, 133506548.
Step 2: D-Mannose 6-phosphate <=> D-Mannose 1-phosphate (R01818, EC 5.4.2.8). Catalysed by phosphomannomutase: pmm2 (133506035), pmm1 (133514520).
Step 3: D-Mannose 1-phosphate <=> GDP-mannose. GTP + D-Mannose 1-phosphate <=> Diphosphate + GDP-mannose (R00885, EC 2.7.7.13). Catalysed by mannose-1-phosphate guanylyltransferase: gmppb (133507954), gmppaa (133512550).

## Reaction sequence 4
Step 1: alpha-D-Galactose => alpha-D-Galactose 1-phosphate. ATP + alpha-D-Galactose <=> ADP + alpha-D-Galactose 1-phosphate (R01092, EC 2.7.1.6). Catalysed by galactokinase: galk1 (133495491).
Step 2: alpha-D-Galactose 1-phosphate <=> UDP-alpha-D-galactose. UDP-glucose + alpha-D-Galactose 1-phosphate <=> D-Glucose 1-phosphate + UDP-alpha-D-galactose (R00955, EC 2.7.7.12). Catalysed by UDPglucose--hexose-1-phosphate uridylyltransferase: galt (133490557).

## Reaction sequence 5
Step 1: L-Fucose => L-Fucose 1-phosphate. ATP + L-Fucose <=> ADP + L-Fucose 1-phosphate (R03161, EC 2.7.1.52). Catalysed by fucokinase: 133511736.
Step 2: L-Fucose 1-phosphate <=> GDP-L-fucose. GTP + L-Fucose 1-phosphate <=> Diphosphate + GDP-L-fucose (R01951, EC 2.7.7.30). Catalysed by fucose-1-phosphate guanylyltransferase: fpgt (133503108).

## Reaction sequence 6 (genes listed for only part of it)
Step 1: UDP-glucose => UDP-glucuronate. UDP-glucose + H2O + 2 NAD+ <=> UDP-glucuronate + 2 NADH + 2 H+ (R00286, EC 1.1.1.22). Catalysed by UDPglucose 6-dehydrogenase: ugdh (133506087).
Step 2: UDP-glucuronate => UDP-D-xylose. UDP-glucuronate <=> UDP-D-xylose + CO2 (R01384, EC 4.1.1.35). Catalysed by UDP-glucuronate decarboxylase: uxs1 (133512663).
Step 3: UDP-D-xylose <=> UDP-L-arabinose. Reaction R01473. No gene is listed for this step.

## Further reactions
- N-Acetyl-alpha-D-galactosamine 1-phosphate <=> UDP-N-acetyl-D-galactosamine. UTP + N-Acetyl-alpha-D-galactosamine 1-phosphate <=> Diphosphate + UDP-N-acetyl-D-galactosamine (R10183, EC 2.7.7.83). Catalysed by UDP-N-acetylglucosamine/UDP-N-acetylgalactosamine diphosphorylase: uap1.
- N-Acetyl-D-glucosamine => N-Acetyl-D-glucosamine 6-phosphate. ATP + N-Acetyl-D-glucosamine <=> ADP + N-Acetyl-D-glucosamine 6-phosphate (R01201, EC 2.7.1.59). Catalysed by N-acetylglucosamine kinase: nagk (133494848).
- D-Fructose 6-phosphate <=> D-Mannose 6-phosphate. D-Mannose 6-phosphate <=> D-Fructose 6-phosphate (R00772, EC 5.3.1.8). Catalysed by mannose-6-phosphate isomerase: mpi (133501647).
- UDP-glucose <=> UDP-alpha-D-galactose (R00291, EC 5.1.3.2). Catalysed by UDP-glucose 4-epimerase: gale (133512975).
- D-Glucuronate => D-Glucuronate 1-phosphate. ATP + D-Glucuronate <=> ADP + D-Glucuronate 1-phosphate (R01476, EC 2.7.1.43). Catalysed by glucuronokinase: gkup (133504337).
- D-Glucosamine 6-phosphate => D-Fructose 6-phosphate. D-Glucosamine 6-phosphate + H2O <=> D-Fructose 6-phosphate + Ammonia (R00765, EC 3.5.99.6). Catalysed by glucosamine-6-phosphate deaminase: gnpda1 (133509047).
- UDP-N-acetyl-alpha-D-glucosamine => Chitin. UDP-N-acetyl-alpha-D-glucosamine + Chitin <=> UDP + Chitin (R02335, EC 2.4.1.16). Catalysed by chitin synthase: chs1 (133497967).
- N-Acetyl-D-glucosamine <=> N-Acetyl-D-mannosamine (R01207, EC 5.1.3.8). Catalysed by N-acylglucosamine 2-epimerase: renbp (133512061).
- N-Acetyl-D-mannosamine => N-Acetyl-D-mannosamine 6-phosphate. ATP + N-Acetyl-D-mannosamine <=> ADP + N-Acetyl-D-mannosamine 6-phosphate (R02705, EC 2.7.1.60). Catalysed by bifunctional UDP-N-acetylglucosamine 2-epimerase / N-acetylmannosamine kinase: gne (133505990).
- N-Acetyl-D-glucosamine 6-phosphate => D-Glucosamine 6-phosphate. N-Acetyl-D-glucosamine 6-phosphate + H2O <=> D-Glucosamine 6-phosphate + Acetate (R02059, EC 3.5.1.25). Catalysed by N-acetylglucosamine-6-phosphate deacetylase: amdhd2 (133514019).
- D-Glucosamine => D-Glucosamine 6-phosphate. ATP + D-Glucosamine <=> ADP + D-Glucosamine 6-phosphate (R01961, EC 2.7.1.1). Catalysed by hexokinase: 133491696, 133497989, hk2, 133506548.
- Chitobiose => N-Acetyl-D-glucosamine. Chitobiose + H2O <=> 2 N-Acetyl-D-glucosamine (R00022, EC 3.2.1.52). Catalysed by hexosaminidase: hexb (133491073).
- alpha-D-Glucose 6-phosphate <=> beta-D-Fructose 6-phosphate (R02740, EC 5.3.1.9). Catalysed by glucose-6-phosphate isomerase: gpib (133497736), 133511997.
- alpha-D-Glucose 6-phosphate <=> D-Fructose 6-phosphate (R13199, EC 5.3.1.9). Catalysed by glucose-6-phosphate isomerase: gpib, 133511997.
- D-Fructose => D-Fructose 6-phosphate. ATP + D-Fructose <=> ADP + D-Fructose 6-phosphate (R00760, EC 2.7.1.1). Catalysed by hexokinase: 133491696, 133497989, hk2, 133506548.
- N-Acetyl-D-galactosamine => N-Acetyl-alpha-D-galactosamine 1-phosphate. N-Acetyl-D-galactosamine + ATP <=> N-Acetyl-alpha-D-galactosamine 1-phosphate + ADP (R08967, EC 2.7.1.157). Catalysed by N-acetylgalactosamine kinase: galk2 (133501807).

Name of this pathway: Amino sugar and nucleotide sugar metabolism - Syngnathoides biaculeatus (alligator pipefish)
KEGG pathway sbia00520
Class: Metabolism > Glycan biosynthesis and metabolism

## Modules complete in this genome
- UDP-Glc biosynthesis, Glc => UDP-Glc (M00549)
- UDP-Gal biosynthesis, Gal => UDP-Gal (M00554)
- UDP-GlcNAc biosynthesis, eukaryotes, Fru-6P => UDP-GlcNAc (M00892)
- UDP-GlcNAc biosynthesis, GlcNAc => UDP-GlcNAc (M01003)
- GDP-Man biosynthesis, Man => GDP-Man (M01015)
- GDP-L-Fuc biosynthesis, L-Fuc => GDP-L-Fuc (M01001)
- GDP-Man biosynthesis, Fru-6P => GDP-Man (M01000)
